EMBL GEMs Oceaniovalibus guishaninsula JLT2003: Pyruvate metabolism
Organism: Oceaniovalibus guishaninsula JLT2003
8 reactions and 8 genes.
The model file names no subsystems; reactions are grouped by the subsystem or pathway that their identifiers have in BiGG, VMH, KEGG or MetaCyc, so a group may be only a fragment of its pathway.

reaction | equation | compartment | EC | gene rule | PMID
Acetate kinase | Acetate + ATP <-> Acetyl phosphate + ADP | cytosol | 2.7.2.15 | WP_007427105.1 | -
Acetyl-CoA synthetase | Acetate + ATP + Coenzyme A -> Acetyl-CoA + AMP + Diphosphate | cytosol | 6.2.1.1 | WP_040610425.1 or WP_052026152.1 | -
Aldose reductase (acetol) | Acetol + H+ + Nicotinamide adenine dinucleotide phosphate - reduced -> (S)-Propane-1,2-diol + Nicotinamide adenine dinucleotide phosphate | cytosol | - | - | -
D-Lactaldehyde NAD+ oxidoreductase (glutathione-formylating) | Reduced glutathione + D-Lactaldehyde + Nicotinamide adenine dinucleotide <-> H+ + (R)-S-Lactoylglutathione + Nicotinamide adenine dinucleotide - reduced | cytosol | - | WP_007426774.1 | -
Oxaloacetate decarboxylase | H+ + Oxaloacetate -> CO2 + Pyruvate | cytosol | 4.1.1.3 | WP_007425967.1 | -
Pyruvate flavodoxin oxidoreductase | Coenzyme A + H+ + Pyruvate + Flavodoxin (oxidized) - obsolete -> Acetyl-CoA + CO2 + Flavodoxin (reduced) - obsolete | cytosol | 1.2.7.-, 1.2.7.1 | WP_007425601.1 and WP_007427092.1 | -
Alcohol dehydrogenase  reverse rxn  acetaldehyde   ethanol | Acetaldehyde + H+ + Nicotinamide adenine dinucleotide - reduced -> Ethanol + Nicotinamide adenine dinucleotide | cytosol | 1.1.1.71 | WP_007425349.1 | -
Alcohol dehydrogenase (ethanol) | Ethanol + Nicotinamide adenine dinucleotide <-> Acetaldehyde + H+ + Nicotinamide adenine dinucleotide - reduced | cytosol | 1.1.1.71 | WP_007425349.1 or WP_007426774.1 | -